Purine metabolism - Microbacterium wangchenii
KEGG pathway mwa00230
Organism: Microbacterium wangchenii (Prokaryotes > Bacteria > Actinomycetota > Microbacterium)
The steps and any description are KEGG's general ones. This genome's genes are matched to them by orthology.
Class: Metabolism > Nucleotide metabolism

## De novo purine biosynthesis, PRPP + glutamine => IMP (module M00048, complete in this genome)
1. 5-Phospho-alpha-D-ribose 1-diphosphate + L-Glutamine => 5-Phosphoribosylamine. 5-Phosphoribosylamine + Diphosphate + L-Glutamate <=> L-Glutamine + 5-Phospho-alpha-D-ribose 1-diphosphate + H2O (R01072, EC 2.4.2.14). Catalysed by amidophosphoribosyltransferase: purF (E4K62_00655).
2. 5-Phosphoribosylamine => 5'-Phosphoribosylglycinamide. ATP + 5-Phosphoribosylamine + Glycine <=> ADP + Orthophosphate + 5'-Phosphoribosylglycinamide (R04144, EC 6.3.4.13). Catalysed by phosphoribosylamine---glycine ligase: purD (E4K62_00630).
3. 5'-Phosphoribosylglycinamide => 5'-Phosphoribosyl-N-formylglycinamide. 10-Formyltetrahydrofolate + 5'-Phosphoribosylglycinamide <=> Tetrahydrofolate + 5'-Phosphoribosyl-N-formylglycinamide (R04325, EC 2.1.2.2). Catalysed by phosphoribosylglycinamide formyltransferase 1: E4K62_04030.
4. 5'-Phosphoribosyl-N-formylglycinamide => 2-(Formamido)-N1-(5'-phosphoribosyl)acetamidine. ATP + 5'-Phosphoribosyl-N-formylglycinamide + L-Glutamine + H2O <=> ADP + Orthophosphate + 2-(Formamido)-N1-(5'-phosphoribosyl)acetamidine + L-Glutamate (R04463, EC 6.3.5.3). Catalysed by phosphoribosylformylglycinamidine synthase subunit PurS: purS (E4K62_00590); phosphoribosylformylglycinamidine synthase subunit PurQ / glutaminase: purQ (E4K62_00585); phosphoribosylformylglycinamidine synthase subunit PurL: purL (E4K62_00365).
5. 2-(Formamido)-N1-(5'-phosphoribosyl)acetamidine => Aminoimidazole ribotide. ATP + 2-(Formamido)-N1-(5'-phosphoribosyl)acetamidine <=> ADP + Orthophosphate + Aminoimidazole ribotide (R04208, EC 6.3.3.1). Catalysed by phosphoribosylformylglycinamidine cyclo-ligase: E4K62_00650.
6. Aminoimidazole ribotide => 5-Carboxyamino-1-(5-phospho-D-ribosyl)imidazole. ATP + Aminoimidazole ribotide + HCO3- <=> ADP + Orthophosphate + 5-Carboxyamino-1-(5-phospho-D-ribosyl)imidazole (R07404, EC 6.3.4.18). Catalysed by 5-(carboxyamino)imidazole ribonucleotide synthase: E4K62_04795.
7. 5-Carboxyamino-1-(5-phospho-D-ribosyl)imidazole <=> 1-(5-Phospho-D-ribosyl)-5-amino-4-imidazolecarboxylate (R07405, EC 5.4.99.18). Catalysed by 5-(carboxyamino)imidazole ribonucleotide mutase: purE (E4K62_04800).
8. 1-(5-Phospho-D-ribosyl)-5-amino-4-imidazolecarboxylate <=> 1-(5'-Phosphoribosyl)-5-amino-4-(N-succinocarboxamide)-imidazole. ATP + 1-(5-Phospho-D-ribosyl)-5-amino-4-imidazolecarboxylate + L-Aspartate <=> ADP + Orthophosphate + 1-(5'-Phosphoribosyl)-5-amino-4-(N-succinocarboxamide)-imidazole (R04591, EC 6.3.2.6). Catalysed by phosphoribosylaminoimidazole-succinocarboxamide synthase: E4K62_00625.
9. 1-(5'-Phosphoribosyl)-5-amino-4-(N-succinocarboxamide)-imidazole <=> 1-(5'-Phosphoribosyl)-5-amino-4-imidazolecarboxamide. 1-(5'-Phosphoribosyl)-5-amino-4-(N-succinocarboxamide)-imidazole <=> Fumarate + 1-(5'-Phosphoribosyl)-5-amino-4-imidazolecarboxamide (R04559, EC 4.3.2.2). Catalysed by adenylosuccinate lyase: purB (E4K62_18305).
10. 1-(5'-Phosphoribosyl)-5-amino-4-imidazolecarboxamide => 1-(5'-Phosphoribosyl)-5-formamido-4-imidazolecarboxamide. 10-Formyltetrahydrofolate + 1-(5'-Phosphoribosyl)-5-amino-4-imidazolecarboxamide <=> Tetrahydrofolate + 1-(5'-Phosphoribosyl)-5-formamido-4-imidazolecarboxamide (R04560, EC 2.1.2.3). Catalysed by phosphoribosylaminoimidazolecarboxamide formyltransferase / IMP cyclohydrolase: purH (E4K62_04035).
11. 1-(5'-Phosphoribosyl)-5-formamido-4-imidazolecarboxamide <=> IMP. IMP + H2O <=> 1-(5'-Phosphoribosyl)-5-formamido-4-imidazolecarboxamide (R01127, EC 3.5.4.10). Catalysed by phosphoribosylaminoimidazolecarboxamide formyltransferase / IMP cyclohydrolase: purH.

## Guanine ribonucleotide biosynthesis, IMP => GDP,GTP (module M00050, complete in this genome)
1. IMP => Xanthosine 5'-phosphate. IMP + NAD+ + H2O <=> Xanthosine 5'-phosphate + NADH + H+ (R01130, EC 1.1.1.205). Catalysed by IMP dehydrogenase: guaB (E4K62_03505), E4K62_03510.
2. Xanthosine 5'-phosphate => GMP. ATP + Xanthosine 5'-phosphate + Ammonia <=> AMP + Diphosphate + GMP (R01230, EC 6.3.5.2). Catalysed by GMP synthase (glutamine-hydrolysing): E4K62_02335, guaA (E4K62_03525), E4K62_06870. Alternatively: ATP + Xanthosine 5'-phosphate + L-Glutamine + H2O <=> AMP + Diphosphate + GMP + L-Glutamate (R01231, EC 6.3.5.2). Catalysed by GMP synthase (glutamine-hydrolysing): E4K62_02335, guaA, E4K62_06870.
3. GMP <=> GDP. ATP + GMP <=> ADP + GDP (R00332, EC 2.7.4.8). Catalysed by guanylate kinase: E4K62_08605.
4. GDP <=> GTP. ATP + GDP <=> ADP + GTP (R00330, EC 2.7.4.6). Catalysed by nucleoside-diphosphate kinase: E4K62_09780.

## Adenine ribonucleotide biosynthesis, IMP => ADP,ATP (module M00049, complete in this genome)
1. IMP => N6-(1,2-Dicarboxyethyl)-AMP. GTP + IMP + L-Aspartate <=> GDP + Orthophosphate + N6-(1,2-Dicarboxyethyl)-AMP (R01135, EC 6.3.4.4). Catalysed by adenylosuccinate synthase: E4K62_00310.
2. N6-(1,2-Dicarboxyethyl)-AMP => AMP. N6-(1,2-Dicarboxyethyl)-AMP <=> Fumarate + AMP (R01083, EC 4.3.2.2). Catalysed by adenylosuccinate lyase: purB.
3. AMP <=> ADP. ATP + AMP <=> 2 ADP (R00127, EC 2.7.4.3). Catalysed by adenylate kinase: E4K62_02785.
4. ADP <=> ATP. ATP + NDP <=> ADP + Nucleoside triphosphate (R00331, EC 2.7.4.6). Catalysed by nucleoside-diphosphate kinase: E4K62_09780.

## Deoxyribonucleotide biosynthesis, ADP/GDP/CDP/UDP => dATP/dGTP/dCTP/dUTP (module M00053, complete in this genome)
1. ADP => dADP. dADP + Thioredoxin disulfide + H2O <=> Thioredoxin + ADP (R02017, EC 1.17.4.1). Catalysed by ribonucleoside-diphosphate reductase alpha chain: nrdE (E4K62_12470); ribonucleoside-diphosphate reductase beta chain: nrdF (E4K62_12465).
2. dADP <=> dATP. ATP + dADP <=> ADP + dATP (R01137, EC 2.7.4.6). Catalysed by nucleoside-diphosphate kinase: E4K62_09780.
3. New starting compound: GDP => dGDP. dGDP + Thioredoxin disulfide + H2O <=> GDP + Thioredoxin (R02019, EC 1.17.4.1). Catalysed by ribonucleoside-diphosphate reductase alpha chain: nrdE; ribonucleoside-diphosphate reductase beta chain: nrdF.
4. dGDP <=> dGTP. ATP + dGDP <=> ADP + dGTP (R01857, EC 2.7.4.6). Catalysed by nucleoside-diphosphate kinase: E4K62_09780.
5. New starting compound: CDP => dCDP. dCDP + Thioredoxin disulfide + H2O <=> Thioredoxin + CDP (R02024, EC 1.17.4.1). Catalysed by ribonucleoside-diphosphate reductase alpha chain: nrdE; ribonucleoside-diphosphate reductase beta chain: nrdF.
6. dCDP => dCTP. ATP + dCDP <=> ADP + dCTP (R02326, EC 2.7.4.6). Catalysed by nucleoside-diphosphate kinase: E4K62_09780.
7. New starting compound: UDP => dUDP. dUDP + Thioredoxin disulfide + H2O <=> Thioredoxin + UDP (R02018, EC 1.17.4.1). Catalysed by ribonucleoside-diphosphate reductase alpha chain: nrdE; ribonucleoside-diphosphate reductase beta chain: nrdF.
8. dUDP => dUTP. ATP + dUDP <=> ADP + dUTP (R02331, EC 2.7.4.6). Catalysed by nucleoside-diphosphate kinase: E4K62_09780.

## Purine degradation, xanthine => urea (module M00546, partly present)
1. Xanthine => Urate. Reaction R02103 or R02107. No gene is listed for this step.
2. Urate => 5-Hydroxyisourate. Urate + NADH + H+ + Oxygen <=> 5-Hydroxyisourate + NAD+ + H2O (R09514, EC 1.14.13.113). Catalysed by FAD-dependent urate hydroxylase: hpxO (E4K62_00465).
3. 5-Hydroxyisourate => 5-Hydroxy-2-oxo-4-ureido-2,5-dihydro-1H-imidazole-5-carboxylate. 5-Hydroxyisourate + H2O <=> 5-Hydroxy-2-oxo-4-ureido-2,5-dihydro-1H-imidazole-5-carboxylate (R06601, EC 3.5.2.17). Catalysed by 5-hydroxyisourate hydrolase: uraH (E4K62_00470).
4. 5-Hydroxy-2-oxo-4-ureido-2,5-dihydro-1H-imidazole-5-carboxylate => (S)-Allantoin. 5-Hydroxy-2-oxo-4-ureido-2,5-dihydro-1H-imidazole-5-carboxylate <=> (S)-Allantoin + CO2 (R06604, EC 4.1.1.97). Catalysed by 2-oxo-4-hydroxy-4-carboxy-5-ureidoimidazoline decarboxylase: uraD (E4K62_00475).
5. (S)-Allantoin <=> Allantoate. (S)-Allantoin + H2O <=> Allantoate (R02425, EC 3.5.2.5). Catalysed by allantoinase: allB (E4K62_00480).
6. Allantoate <=> Urea. Reaction R02422. No gene is listed for this step.

## Adenine ribonucleotide degradation, AMP => Urate (module M00958, partly present)
1. AMP => IMP. Reaction R00181. No gene is listed for this step.
2. IMP => Inosine. IMP + H2O <=> Inosine + Orthophosphate (R01126, EC 3.1.3.5). Catalysed by 5'-nucleotidase: E4K62_09610, E4K62_15695; 5'-nucleotidase: E4K62_17750; 5'/3'-nucleotidase: E4K62_13865.
3. From the substrate of step 1: AMP => Adenosine. AMP + H2O <=> Adenosine + Orthophosphate (R00183, EC 3.1.3.5). Catalysed by 5'-nucleotidase: E4K62_09610, E4K62_15695; 5'-nucleotidase: E4K62_17750; 5'/3'-nucleotidase: E4K62_13865.
4. Adenosine => Inosine. Adenosine + H2O <=> Inosine + Ammonia (R01560, EC 3.5.4.4). Catalysed by adenosine deaminase: add (E4K62_01565), E4K62_04670.
5. Inosine <=> Hypoxanthine. Inosine + Orthophosphate <=> Hypoxanthine + alpha-D-Ribose 1-phosphate (R01863, EC 2.4.2.1). Catalysed by purine-nucleoside phosphorylase: E4K62_04730; purine-nucleoside phosphorylase: deoD (E4K62_15660).
6. Hypoxanthine => Xanthine. Reaction R01768 or R01769. No gene is listed for this step.
7. Xanthine => Urate. Reaction R02103 or R02107. No gene is listed for this step.

## Guanine ribonucleotide degradation, GMP => Urate (module M00959, partly present)
1. GMP => Guanosine. GMP + H2O <=> Guanosine + Orthophosphate (R01227, EC 3.1.3.5). Catalysed by 5'-nucleotidase: E4K62_09610, E4K62_15695; 5'-nucleotidase: E4K62_17750; 5'/3'-nucleotidase: E4K62_13865.
2. Guanosine <=> Guanine. Guanosine + Orthophosphate <=> Guanine + alpha-D-Ribose 1-phosphate (R02147, EC 2.4.2.1). Catalysed by purine-nucleoside phosphorylase: E4K62_04730; purine-nucleoside phosphorylase: deoD.
3. Guanine => Xanthine. Reaction R01676. No gene is listed for this step.
4. Xanthine => Urate. Reaction R02103 or R02107. No gene is listed for this step.

## Further reactions
  D-Ribose 5-phosphate => 5-Phospho-alpha-D-ribose 1-diphosphate. ATP + D-Ribose 5-phosphate <=> AMP + 5-Phospho-alpha-D-ribose 1-diphosphate (R01049, EC 2.7.6.1). Catalysed by ribose-phosphate pyrophosphokinase: E4K62_12210.
  1-(5'-Phosphoribosyl)-5-amino-4-imidazolecarboxamide <=> 5-Amino-4-imidazolecarboxyamide. 1-(5'-Phosphoribosyl)-5-amino-4-imidazolecarboxamide + Diphosphate <=> 5-Amino-4-imidazolecarboxyamide + 5-Phospho-alpha-D-ribose 1-diphosphate (R04378, EC 2.4.2.7). Catalysed by adenine phosphoribosyltransferase: E4K62_00460.
  Adenine => Hypoxanthine. Adenine + H2O <=> Hypoxanthine + Ammonia (R01244, EC 3.5.4.2). Catalysed by adenine deaminase: add (E4K62_00530).
  Hypoxanthine => IMP. IMP + Diphosphate <=> Hypoxanthine + 5-Phospho-alpha-D-ribose 1-diphosphate (R01132, EC 2.4.2.8). Catalysed by hypoxanthine phosphoribosyltransferase: hpt (E4K62_01150).
  Adenine <=> Deoxyadenosine. Deoxyadenosine + Orthophosphate <=> Adenine + 2-Deoxy-D-ribose 1-phosphate (R02557, EC 2.4.2.1). Catalysed by purine-nucleoside phosphorylase: E4K62_04730; purine-nucleoside phosphorylase: deoD.
  dAMP <=> dADP. ATP + dAMP <=> ADP + dADP (R01547, EC 2.7.4.3). Catalysed by adenylate kinase: E4K62_02785.
  dAMP <=> Deoxyadenosine. dAMP + H2O <=> Deoxyadenosine + Orthophosphate (R02088, EC 3.1.3.5). Catalysed by 5'-nucleotidase: E4K62_09610, E4K62_15695; 5'-nucleotidase: E4K62_17750; 5'/3'-nucleotidase: E4K62_13865.
  Deoxyadenosine => Deoxyinosine. Deoxyadenosine + H2O <=> Deoxyinosine + Ammonia (R02556, EC 3.5.4.4). Catalysed by adenosine deaminase: add, E4K62_04670.
  Deoxyinosine <=> Hypoxanthine. Deoxyinosine + Orthophosphate <=> Hypoxanthine + 2-Deoxy-D-ribose 1-phosphate (R02748, EC 2.4.2.1). Catalysed by purine-nucleoside phosphorylase: E4K62_04730; purine-nucleoside phosphorylase: deoD.
  AMP <=> Adenine. AMP + Diphosphate <=> Adenine + 5-Phospho-alpha-D-ribose 1-diphosphate (R00190, EC 2.4.2.7). Catalysed by adenine phosphoribosyltransferase: E4K62_00460.
  Adenosine <=> Adenine. Adenosine + Orthophosphate <=> Adenine + alpha-D-Ribose 1-phosphate (R01561, EC 2.4.2.1). Catalysed by purine-nucleoside phosphorylase: E4K62_04730; purine-nucleoside phosphorylase: deoD.
  Xanthine => Xanthosine 5'-phosphate. Xanthosine 5'-phosphate + Diphosphate <=> Xanthine + 5-Phospho-alpha-D-ribose 1-diphosphate (R02142, EC 2.4.2.8). Catalysed by hypoxanthine phosphoribosyltransferase: hpt.
  Xanthosine 5'-phosphate => Xanthosine. Xanthosine 5'-phosphate + H2O <=> Xanthosine + Orthophosphate (R02719, EC 3.1.3.5). Catalysed by 5'-nucleotidase: E4K62_09610, E4K62_15695; 5'-nucleotidase: E4K62_17750; 5'/3'-nucleotidase: E4K62_13865.
  Xanthosine <=> Xanthine. Xanthosine + Orthophosphate <=> Xanthine + alpha-D-Ribose 1-phosphate (R02297, EC 2.4.2.1). Catalysed by purine-nucleoside phosphorylase: E4K62_04730; purine-nucleoside phosphorylase: deoD.
  Allantoate => (S)-Ureidoglycine. Allantoate + H2O <=> (S)-Ureidoglycine + Ammonia + CO2 (R02423, EC 3.5.3.9). Catalysed by allantoate deiminase: E4K62_00500.
  (S)-Ureidoglycine => Glycine + Oxalureate. (S)-Ureidoglycine + Glyoxylate <=> Glycine + Oxalureate (R10908, EC 2.6.1.112). Catalysed by (S)-ureidoglycine---glyoxylate transaminase: E4K62_00495.
  ADP => P1,P4-Bis(5'-adenosyl)tetraphosphate. ADP + ATP <=> Orthophosphate + P1,P4-Bis(5'-adenosyl)tetraphosphate (R00126, EC 2.7.7.53). Catalysed by ATP adenylyltransferase: E4K62_08840.
  3',5'-Cyclic AMP => AMP. 3',5'-Cyclic AMP + H2O <=> AMP (R00191, EC 3.1.4.53). Catalysed by 3',5'-cyclic-AMP phosphodiesterase: E4K62_05985, E4K62_12280.
  GMP => IMP. IMP + Ammonia + NADP+ <=> GMP + NADPH + H+ (R01134, EC 1.7.1.7). Catalysed by GMP reductase: E4K62_05230.
  Guanine => GMP. GMP + Diphosphate <=> Guanine + 5-Phospho-alpha-D-ribose 1-diphosphate (R01229, EC 2.4.2.8). Catalysed by hypoxanthine phosphoribosyltransferase: hpt.
  dGTP => dGMP. dGTP + H2O <=> dGMP + Diphosphate (R01855, EC 3.6.1.-). Catalysed by XTP/dITP diphosphohydrolase: rdgB (E4K62_11280).
  dGMP <=> Deoxyguanosine. dGMP + H2O <=> Deoxyguanosine + Orthophosphate (R01968, EC 3.1.3.5). Catalysed by 5'-nucleotidase: E4K62_09610, E4K62_15695; 5'-nucleotidase: E4K62_17750; 5'/3'-nucleotidase: E4K62_13865.
  dGMP <=> dGDP. ATP + dGMP <=> ADP + dGDP (R02090, EC 2.7.4.8). Catalysed by guanylate kinase: E4K62_08605.
  N6-Succino-2-amino-2'-deoxyadenylate => dZMP. N6-Succino-2-amino-2'-deoxyadenylate <=> dZMP + Fumarate (R12851, EC 4.3.2.2). Catalysed by adenylosuccinate lyase: purB.
  dZMP => dZDP. dZMP + ATP <=> dZDP + ADP (R12852, EC 2.7.4.8). Catalysed by guanylate kinase: E4K62_08605.
  dZDP => dZTP. dZDP + ATP <=> dZTP + ADP (R12853, EC 2.7.4.6). Catalysed by nucleoside-diphosphate kinase: E4K62_09780.
  Deoxyguanosine <=> Guanine. Deoxyguanosine + Orthophosphate <=> Guanine + 2-Deoxy-D-ribose 1-phosphate (R01969, EC 2.4.2.1). Catalysed by purine-nucleoside phosphorylase: E4K62_04730; purine-nucleoside phosphorylase: deoD.
  dGTP => Deoxyguanosine. dGTP + H2O <=> Deoxyguanosine + Triphosphate (R01856, EC 3.1.5.1). Catalysed by dGTPase: dgt (E4K62_09235), E4K62_09495.
  GTP => Guanosine 3'-diphosphate 5'-triphosphate. ATP + GTP <=> AMP + Guanosine 3'-diphosphate 5'-triphosphate (R00429, EC 2.7.6.5). Catalysed by GTP diphosphokinase / guanosine-3',5'-bis(diphosphate) 3'-diphosphatase: E4K62_08755; GTP pyrophosphokinase: E4K62_02285.
  Guanosine 3'-diphosphate 5'-triphosphate <=> Guanosine 3',5'-bis(diphosphate). Guanosine 3'-diphosphate 5'-triphosphate + H2O <=> Guanosine 3',5'-bis(diphosphate) + Orthophosphate (R03409, EC 3.6.1.11, 3.6.1.40). Catalysed by exopolyphosphatase / guanosine-5'-triphosphate,3'-diphosphate pyrophosphatase: E4K62_03195.
  Guanosine 3',5'-bis(diphosphate) <=> GDP. Guanosine 3',5'-bis(diphosphate) + H2O <=> GDP + Diphosphate (R00336, EC 3.1.7.2). Catalysed by GTP diphosphokinase / guanosine-3',5'-bis(diphosphate) 3'-diphosphatase: E4K62_08755.
  IDP <=> ITP. ATP + IDP <=> ADP + ITP (R00722, EC 2.7.4.6). Catalysed by nucleoside-diphosphate kinase: E4K62_09780.
  ITP => IMP. ITP + H2O <=> IMP + Diphosphate (R00720, EC 3.6.1.66). Catalysed by XTP/dITP diphosphohydrolase: rdgB.
  alpha-D-Ribose 1-phosphate <=> D-Ribose 5-phosphate (R01057, EC 5.4.2.2). Catalysed by phosphoglucomutase: E4K62_16325.
  XTP => Xanthosine 5'-phosphate. XTP + H2O <=> Xanthosine 5'-phosphate + Diphosphate (R02720, EC 3.6.1.66). Catalysed by XTP/dITP diphosphohydrolase: rdgB.
  dIDP <=> dITP. ATP + dIDP <=> ADP + dITP (R03530, EC 2.7.4.6). Catalysed by nucleoside-diphosphate kinase: E4K62_09780.
  dITP => 2'-Deoxyinosine 5'-phosphate. dITP + H2O <=> 2'-Deoxyinosine 5'-phosphate + Diphosphate (R03531, EC 3.6.1.66). Catalysed by XTP/dITP diphosphohydrolase: rdgB.
  3'-AMP => Adenosine. 3'-AMP + H2O <=> Adenosine + Orthophosphate (R01562, EC 3.1.3.6). Catalysed by 5'/3'-nucleotidase: E4K62_13865.
  Guanosine 3'-phosphate => Guanosine. Guanosine 3'-phosphate + H2O <=> Guanosine + Orthophosphate (R02148, EC 3.1.3.6). Catalysed by 5'/3'-nucleotidase: E4K62_13865.
  Adenylyl sulfate => P1,P4-Bis(5'-adenosyl)tetraphosphate. Adenylyl sulfate + ATP <=> Sulfate + P1,P4-Bis(5'-adenosyl)tetraphosphate (R01618, EC 2.7.7.53). Catalysed by ATP adenylyltransferase: E4K62_08840.

## Modules complete in this genome
  De novo purine biosynthesis, PRPP + glutamine => IMP (M00048)
  Adenine ribonucleotide biosynthesis, IMP => ADP,ATP (M00049)
  Guanine ribonucleotide biosynthesis, IMP => GDP,GTP (M00050)
  Deoxyribonucleotide biosynthesis, ADP/GDP/CDP/UDP => dATP/dGTP/dCTP/dUTP (M00053)
  PRPP biosynthesis, ribose-5P => PRPP (M00005)
